Glutamate metabolism in Alistipes ihumii AP11
Subsystem of AGORA2 Alistipes ihumii AP11, a genome-scale metabolic model of Alistipes ihumii AP11, version 2.01. It holds 6 reactions and 12 genes.

1. glutamate racemase, EC 5.1.1.3
   D-Glutamate <=> L-glutamate  (cytosol)
   Genes: BN352_RS10495
   MetaNetX MNXR31606

2. Glutamine Synthetase, EC 6.3.1.2
   ATP + L-glutamate + Ammonium => ADP + L-glutamine + H+ + phosphate  (cytosol)
   Genes: BN352_RS11600 or BN352_RS01420
   Rhea 16172; KEGG R00253; MetaNetX MNXR100024

3. glutaminase, EC 1.4.1.13, 1.4.7.1, 3.5.1.2, 3.5.1.38, 4.3.3.6, 6.3.4.2, 6.3.5.2, 6.3.5.4, 6.3.5.5
   L-glutamine + H2O => L-glutamate + Ammonium  (cytosol)
   Genes: BN352_RS02335 or (BN352_RS08770 or BN352_RS02695)
   Rhea 15892; KEGG R00256; MetaNetX MNXR100030

4. Glutamate Decarboxylase, EC 4.1.1.15
   L-glutamate + H+ => 4-Aminobutanoate + CO2  (cytosol)
   Genes: BN352_RS02325
   Rhea 17788; KEGG R00261; MetaNetX MNXR95942

5. glutamate dehydrogenase (NADP), EC 1.4.1.4
   L-glutamate + H2O + NADP+ <=> 2-Oxoglutarate + H+ + NADPH + Ammonium  (cytosol)
   Genes: BN352_RS05185 or BN352_RS11915
   MetaNetX MNXR82980

6. L-Glutamate:NADP+ oxidoreductase (transaminating), EC 1.4.1.13
   2 L-glutamate + NADP+ <=> 2-Oxoglutarate + L-glutamine + H+ + NADPH  (cytosol)
   Genes: unknown gene and (BN352_RS11605 or BN352_RS00300 or BN352_RS13645)
   MetaNetX MNXR31609